Glycerophospholipid metabolism in unclassified Parabacteroides (metagenomic species pangenome msp_0394)
Subsystem of Gut microbiome atlas model msp_0394, a genome-scale metabolic model of unclassified Parabacteroides (metagenomic species pangenome msp_0394). It holds 11 reactions.
The model file names no subsystems; reactions are grouped by the subsystem or pathway that their identifiers have in BiGG, VMH, KEGG or MetaCyc, so a group may be only a fragment of its pathway.

1. sn-Glycero-3-phosphocholine glycerophosphohydrolase, EC 3.1.4.2, 3.1.4.46
   H2O + Glycerophosphocholine → Glycerol-3-phosphate + Choline  (cytosol)

2. sn-Glycerol-3-phosphate:(acceptor) 2-oxidoreductase, EC 1.1.99.5
   FAD + Glycerol-3-phosphate ⇌ Glycerone-phosphate + FADH2  (cytosol)

3. sn-Glycerol-3-phosphate:NAD+ 2-oxidoreductase, EC 1.1.1.8, 1.1.1.94, 1.1.1.261
   NADH + H+ + Glycerone-phosphate → NAD + Glycerol-3-phosphate  (cytosol)

4. CTP:sn-glycerol-3-phosphate cytidylyltransferase, EC 2.7.7.39
   CTP + Glycerol-3-phosphate ⇌ PPi + CDPglycerol  (cytosol)

5. sn-Glycero-3-phosphoethanolamine glycerophosphohydrolase, EC 3.1.4.2, 3.1.4.46
   H2O + Glycerophosphoethanolamine → Glycerol-3-phosphate + Aminoethanol  (cytosol)

6. CTP:choline-phosphate cytidylyltransferase, EC 2.7.7.15
   CTP + Phosphocholine ⇌ PPi + CDPcholine  (cytosol)

7. CTP:phosphatidate cytidyltransferase, EC 2.7.7.41
   CTP + 1,2-diacyl-sn-glycerol 3-phosphate ⇌ PPi + CDP-diacylglycerol  (cytosol)

8. Phosphatidylglycerophosphate phosphohydrolase, EC 3.1.3.27
   H2O + Phosphatidylglycerophosphate → Phosphate + H+ + Phosphatidylglycerol  (cytosol)

9. cardiolipin synthase, EC 2.7.8.-
   2 Phosphatidylglycerol ⇌ Glycerol + Cardiolipin  (cytosol)

10. Phsophatidyl-L-serine carboxy-lyase, EC 4.1.1.65
   H+ + ps_BS → CO2 + Phosphatidylethanolamine  (cytosol)

11. Phosphatidylethanolamine 1-acylhydrolase, EC 3.1.1.32
   H2O + Phosphatidylethanolamine → Carboxylic acid + H+ + L-1-Lysophosphatidylethanolamine  (cytosol)